A KEGG organism pathway
Organism: Parasteatoda tepidariorum (common house spider) (Eukaryotes > Animals > other Arthropods > Chelicerates)
The steps and any description are KEGG's general ones. This genome's genes are matched to them by orthology.

## Interactions and regulation (reference wiring, genes placed by orthology)
- Key: -> activation, -| inhibition, => induced expression, =| repressed expression, --- binding, -+- dissociation, ..> indirect effect, -/- lost interaction, ... state change.
- the complex of 107438560 [ABI2]/107442077 [ABI2] + HSPC300 + Hem + Cyfip -> Arpc5 group (Arpc5, Arpc4, Arpc3A, Arpc1, Arp3, Arp2, Arpc2)
- Arpc5 group -> 107443493 [ACTB_G1] group (107443493 [ACTB_G1], 107448504 [ACTB_G1], 107454166 [ACTB_G1], 110281905 [ACTB_G1])
- Wnt6 group (Wnt6, 107457243 [WNT16], 107444171 [WNT4], 107438386 [WNT1], 107442876 [WNT2], 107445649 [WNT5], 107447180 [WNT5], 107442309 [WNT7], 107447185 [WNT7], 107453612 [WNT8], 107446521 [WNT11], 107449252 [WNT11]) -> fz group (fz, 107451394 [FZD5_8], 107441389 [FZD4], 107442148 [FZD4])
- fz group -> dsh
- dsh -| the complex of sgg/107441379 [GSK3B] + 107454244 [AXIN1] + 107438644 [APC]/107454397 [APC]
- p120ctn -> 107452144 [VAV]
- p120ctn -| 107442249 [RHOA]/107452056 [RHOA]/107453752 [RHOA]
- 107452144 [VAV] -> Cdc42; Mtl group (Mtl, 107443717 [RAC1], 107445277 [RAC1], 107457287 [RAC1])
- 107442249 [RHOA]/107452056 [RHOA]/107453752 [RHOA] -> Rok
- Rok -> IKKbeta (indirect effect)
- IKKbeta -> 107445253 [NFKBIA] (phosphorylation)
- arm -> arm (indirect effect)
- arm -+- alpha-Cat
- arm -> the complex of 107449152 [TCF7L2]/107450033 [TCF7L2] + 107441636 [EP300]/107451016 [EP300]
- alpha-Cat -| IKKbeta
- sgg/107441379 [GSK3B] -| arm (phosphorylation)
- 107454244 [AXIN1] -> the complex of sgg/107441379 [GSK3B] + 107438644 [APC]/107454397 [APC] + CkIalpha
- p120ctn -> RhoGAPp190
- RhoGAPp190 -| 107442249 [RHOA]/107452056 [RHOA]/107453752 [RHOA]
- arm --- alpha-Cat
- alpha-Cat --- 107443374 [AJUBA]; 107443493 [ACTB_G1] group; Vinc group (Vinc, Actn, 107451438 [AF6], 107447528 [TJP1], 107455203 [TJP1])
- alpha-Cat -> the complex of kibra + 107440915 [NF2]
- 107443374 [AJUBA] -> the complex of sd + 107437904 [YAP1]/107442288 [YAP1] (indirect effect)
- 107443374 [AJUBA] -| the complex of 107453135 [LATS1_2] + mats
- the complex of 107453135 [LATS1_2] + mats -| the complex of sd + 107437904 [YAP1]/107442288 [YAP1] (phosphorylation)
- Vinc group --- 107443493 [ACTB_G1] group
- kibra -> the complex of 107453135 [LATS1_2] + mats
- 107440915 [NF2] -> the complex of sav + 107440809 [STK3]/107450509 [STK3]
- the complex of sav + 107440809 [STK3]/107450509 [STK3] -> 107453135 [LATS1_2] (phosphorylation)
- lic -> 107449390 [P38] (phosphorylation)
- Egfr/107438758 [EGFR] -> Ras85D/107443955 [MRAS] (indirect effect)
- 107441316 [MAP2K1]/107443359 [MAP2K1] -> rl (phosphorylation)
- the complex of 107438560 [ABI2]/107442077 [ABI2] + HSPC300 + Hem + Cyfip -> Arpc5 group
- 107443493 [ACTB_G1] group -> 107442621 [GABRA] group (107442621 [GABRA], 107453206 [GABRA], 107453207 [GABRA], 107453210 [GABRA], 107439084 [GABRB], 107442615 [GABRB], 107442619 [GABRB]) (indirect effect)
- 107446280 [SHOC2]/107447237 [SHOC2] -> Ras85D/107443955 [MRAS]
- Cad99C --- the complex of 107440185 [LHFPL] group (107440185 [LHFPL], 107448575 [LHFPL], 107452185 [LHFPL], 107453766 [LHFPL], 107456025 [LHFPL]) + 107439778 [TMC] group (107439778 [TMC], 107440360 [TMC], 107443255 [TMC], 107447363 [TMC], 139426047 [TMC]) + 107441286 [CIB2]/110282006 [CIB2]
- 107444090 [USH1C]/107436147 [USH1G]/107437217 [USH1G] --- Myo31DF group (Myo31DF, Myo61F, Myo95E, ck, 107441660 [MYO1])
- Wnt6 group -> fz group
- fz group -> arm (indirect effect)
- arm -> the complex of 107449152 [TCF7L2]/107450033 [TCF7L2] + 107441636 [EP300]/107451016 [EP300]
- ds --- ft/107436315 [FAT4]
- ft/107436315 [FAT4] --- 107447080 [AMOTL]; sdt/107440586 [MPP5]; Gug
- 107446303 [FAT1_3]/107448983 [FAT1_3] --- Gug; Hem group (Hem, Cyfip, HSPC300, 107438560 [ABI2], 107442077 [ABI2]); ena/107441880 [ENAH]
- Vang -> esn
- 107445649 [WNT5] group (107445649 [WNT5], 107447180 [WNT5], 107446521 [WNT11], 107449252 [WNT11]) -> fz group
- fz group -> the complex of dsh + dgo
- the complex of dsh + dgo -> DAAM
- the complex of dsh + dgo -> Mtl group (indirect effect)
- DAAM -+- 107442249 [RHOA]/107452056 [RHOA]/107453752 [RHOA]
- 107442249 [RHOA]/107452056 [RHOA]/107453752 [RHOA] -> 107439564 [JNK]/107452093 [JNK] (indirect effect)
- Mtl group -> 107439564 [JNK]/107452093 [JNK] (indirect effect)

## Genes
- p120ctn (107454977): catenin delta-2 isoform X1 [K23491]
- 107452144: guanine nucleotide exchange factor VAV3 [K05730]
- Cdc42 (107437746): cdc42 homolog [K04393]
- 107443717: ras-related C3 botulinum toxin substrate 1 [K04392]
- 107445277: rho-related protein racB [K04392]
- Mtl (107454494): ras-related C3 botulinum toxin substrate 1 [K04392]
- 107457287: ras-related protein ced-10 isoform X1 [K04392]
- 107442249: ras-like GTP-binding protein RHO [K04513]
- 107452056: ras-like GTP-binding protein Rho1 [K04513]
- 107453752: ras-like GTP-binding protein RHO isoform X1 [K04513]
- Rok (107444881): rho-associated protein kinase 2 [K04514; EC 2.7.11.39]
- arm (107445067): armadillo segment polarity protein-like [K02105]
- 107442876: protein Wnt-2b-A-like [K00182]
- 107444171: protein Wnt-4 [K00408]
- 107445649: protein Wnt-5a [K00444]
- 107447180: protein Wnt-5b-like [K00444]
- Wnt6 (107438387): protein Wnt-6 isoform X1 [K00445]
- 107442309: protein Wnt-7b-like [K00572]
- 107447185: protein Wnt-7b-like precursor [K00572]
- 107453612: protein Wnt-8b-like [K00714]
- 107446521: protein Wnt-11b-2 [K01384]
- 107449252: protein Wnt-11 [K01384]
- 107457243: protein Wnt-16-like precursor [K01558]
- 107438386: protein Wnt-1 [K03209]
- 107441389: frizzled-4 [K02354]
- 107442148: frizzled-4 [K02354]
- 107451394: frizzled-5 [K02375]
- fz (107451398): frizzled-7-B [K02432]
- dsh (107456922): segment polarity protein dishevelled homolog DVL-3 isoform X1 [K02353]
- 107441379: glycogen synthase kinase-3 beta [K03083; EC 2.7.11.26]
- sgg (107443254): glycogen synthase kinase-3 beta [K03083; EC 2.7.11.26]
- 107454244: axin-1 isoform X1 [K02157]
- 107438644: adenomatous polyposis coli homolog isoform X1 [K02085]
- 107454397: adenomatous polyposis coli protein isoform X1 [K02085]
- 107449152: protein pangolin, isoforms A/H/I/S isoform X1 [K04491]
- 107450033: protein pangolin, isoforms A/H/I/S isoform X3 [K04491]
- 107441636: histone acetyltransferase p300 [K04498; EC 2.3.1.48]
- 107451016: CREB-binding protein isoform X1 [K04498; EC 2.3.1.48]
- alpha-Cat (107439705): catenin alpha isoform X1 [K05691]
- IKKbeta (107440477): inhibitor of nuclear factor kappa-B kinase subunit alpha isoform X2 [K07209; EC 2.7.11.10]
- 107445253: NF-kappa-B inhibitor cactus [K04734]
- kibra (107442102): protein kibra [K16685]
- 107440915: merlin [K16684]
- mats (107444887): MOB kinase activator 1B [K06685]
- 107453135: serine/threonine-protein kinase Warts [K08791; EC 2.7.11.1]
- 107440809: serine/threonine-protein kinase 3 [K04412]
- 107450509: serine/threonine-protein kinase 3 [K04412]
- sav (107436371): scaffold protein salvador [K16686]
- 107437904: transcriptional coactivator YAP1 [K16687]
- 107442288: transcriptional coactivator YAP1 [K16687]
- sd (107448298): transcriptional enhancer factor TEF-1 isoform X1 [K09448]
- 107443374: LIM domain-containing protein jub [K16682]
- 107443493: actin, clone 403 [K05692]
- 107448504: actin-2-like [K05692]
- 107454166: actin, clone 403 [K05692]
- 110281905: LOW QUALITY PROTEIN: actin, clone 403 [K05692]
- 107451438: afadin isoform X1 [K05702]
- 107447528: tight junction protein ZO-3 [K05701]
- 107455203: tight junction protein ZO-1 isoform X1 [K05701]
- Vinc (107442096): vinculin isoform X1 [K05700]
- Actn (107438082): alpha-actinin isoform X2 [K05699]
- RhoGAPp190 (107452604): rho GTPase-activating protein 190 isoform X1 [K05732]
- 107438758: epidermal growth factor receptor [K04361; EC 2.7.10.1]
- Egfr (107446048): epidermal growth factor receptor isoform X1 [K04361; EC 2.7.10.1]
- 107441235: tyrosine kinase receptor Cad96Ca [K04362; EC 2.7.10.1]
- 107436100: hepatocyte growth factor receptor [K05099; EC 2.7.10.1]
- Ras85D (107448797): GTPase KRas [K07827]
- 107443955: ras-related protein M-Ras-like isoform X1 [K07831]
- 107441316: dual specificity mitogen-activated protein kinase kinase 1 isoform X1 [K04368; EC 2.7.12.2]
- 107443359: dual specificity mitogen-activated protein kinase kinase 1 [K04368; EC 2.7.12.2]
- rl (107442143): mitogen-activated protein kinase 1 isoform X1 [K04371; EC 2.7.11.24]
- 107446280: leucine-rich repeat protein SHOC-2 [K19613]
- 107447237: leucine-rich repeat protein SHOC-2 isoform X1 [K19613]
- 14-3-3zeta (107452299): 14-3-3 protein zeta isoform X1 [K16197]
- 107449234: 14-3-3 protein epsilon [K06630]
- 107451343: 14-3-3 protein epsilon [K06630]
- Hem (107448264): membrane-associated protein Hem isoform X1 [K05750]
- 107438560: abl interactor 2 isoform X2 [K05751]
- 107442077: abl interactor 2 [K05751]
- Cyfip (107455018): cytoplasmic FMR1-interacting protein [K05749]
- HSPC300 (107442564): probable protein BRICK1-B [K05752]
- Arp2 (107446362): actin-related protein 2 isoform X1 [K17260]
- Arp3 (107440838): actin-related protein 3 [K18584]
- Arpc1 (107450487): actin-related protein 2/3 complex subunit 1A-A [K05757]
- Arpc2 (107451112): actin-related protein 2/3 complex subunit 2 [K05758]
- Arpc3A (107456558): actin-related protein 2/3 complex subunit 3 [K05756]
- Arpc4 (107453121): actin-related protein 2/3 complex subunit 4 [K05755]
- Arpc5 (107440896): actin-related protein 2/3 complex subunit 5-B isoform X1 [K05754]
- Fak (107447538): focal adhesion kinase 1 [K05725; EC 2.7.10.2]
- CkIalpha (107441751): casein kinase I isoform X1 [K08957; EC 2.7.11.1]
- kuz (107437723): disintegrin and metalloproteinase domain-containing protein 10 [K06704; EC 3.4.24.81]
- 107445643: disintegrin and metalloproteinase domain-containing protein 10 isoform X1 [K06704; EC 3.4.24.81]
- 107448159: uncharacterized protein [K06704; EC 3.4.24.81]
- 107455245: disintegrin and metalloproteinase domain-containing protein 10 [K06704; EC 3.4.24.81]
- Psn (107439730): presenilin-1 isoform X1 [K04505; EC 3.4.23.-]
- pen-2 (107449462): gamma-secretase subunit PEN-2 [K06170]
- Nct (107443812): nicastrin isoform X1 [K06171]
- aph-1 (107439661): gamma-secretase subunit Aph-1 [K06172]
- 107438185: serine/threonine-protein phosphatase PP1-beta catalytic subunit [K06269; EC 3.1.3.16]
- 107450425: serine/threonine-protein phosphatase PP1-gamma catalytic subunit
- 107455419: tyrosine-protein kinase RYK isoform X1 [K05128; EC 2.7.10.1]
- 107457355: tyrosine-protein kinase RYK isoform X3 [K05128; EC 2.7.10.1]
- 107457357: tyrosine-protein kinase RYK isoform X1 [K05128; EC 2.7.10.1]
- lic (107448971): dual specificity mitogen-activated protein kinase kinase 6 [K04432; EC 2.7.12.2]
- 107449390: mitogen-activated protein kinase 14 isoform X2 [K04441; EC 2.7.11.24]
- 107442621: gamma-aminobutyric acid receptor subunit alpha-6-like isoform X1 [K05175]
- 107453206: gamma-aminobutyric acid receptor subunit alpha-6-like isoform X1 [K05175]
- 107453207: gamma-aminobutyric acid receptor alpha-like [K05175]
- 107453210: gamma-aminobutyric acid receptor subunit alpha-6-like isoform X1 [K05175]
- 107439084: gamma-aminobutyric acid receptor subunit beta-like [K05181]
- 107442615: gamma-aminobutyric acid receptor subunit beta-like isoform X1 [K05181]
- 107442619: gamma-aminobutyric acid receptor subunit beta-like [K05181]
- Cad99C (107444874): cadherin-99C [K16500]
- 107444090: PDZ domain-containing protein 7 [K21877]
- 107436147: pre-mRNA splicing regulator USH1G [K21878]
- 107437217: pre-mRNA splicing regulator USH1G isoform X1 [K21878]
- ck (107454979): myosin-VIIa [K10359]
- Myo31DF (107438270): unconventional myosin-Id [K10356]
- 107441660: unconventional myosin-Ie isoform X1 [K10356]
- Myo61F (107444553): unconventional myosin-Ic isoform X3 [K10356]
- Myo95E (107454372): unconventional myosin-Ib [K10356]
- 107440185: LHFPL tetraspan subfamily member 2a protein [K23893]
- 107448575: LHFPL tetraspan subfamily member 2a protein [K23893]
- 107452185: LHFPL tetraspan subfamily member 3 protein [K23893]
- 107453766: LHFPL tetraspan subfamily member 3 protein-like isoform X1 [K23893]
- 107456025: LHFPL tetraspan subfamily member 6 protein [K23893]
- 107439778: transmembrane channel-like protein 7 isoform X2 [K21988]
- 107440360: transmembrane channel-like protein 7 isoform X1 [K21988]
- 107443255: transmembrane channel-like protein 5 isoform X2 [K21988]
- 107447363: transmembrane channel-like protein 2 [K21988]
- 139426047: transmembrane channel-like protein 5 [K21988]
- 107441286: calcium and integrin-binding family member 2-like isoform X2 [K23837]
- 110282006: calcium and integrin-binding family member 2-like [K23837]
- ds (107449611): protein dachsous [K16507]
- 107436315: protocadherin Fat 3 [K16669]
- ft (107443710): cadherin-related tumor suppressor [K16669]
- 107447080: angiomotin isoform X1 [K06104]
- sdt (107437245): protein PALS1 isoform X1 [K06091]
- 107440586: protein PALS1 [K06091]
- Gug (107448448): arginine-glutamic acid dipeptide repeats protein isoform X2 [K05628]
- 107446303: fat-like cadherin-related tumor suppressor homolog [K16506]
- 107448983: fat-like cadherin-related tumor suppressor homolog isoform X1 [K16506]
- 107441880: ena/VASP-like protein isoform X1 [K05746]
- ena (107454175): vasodilator-stimulated phosphoprotein isoform X1 [K05746]
- Vang (107455627): vang-like protein 1 [K04510]
- esn (107440772): protein prickle isoform X1 [K04511]
- dgo (107454760): ankyrin repeat domain-containing protein 6 isoform X1 [K21435]
- DAAM (107439981): disheveled-associated activator of morphogenesis 1 isoform X1 [K04512]
- 107439564: stress-activated protein kinase JNK [K04440; EC 2.7.11.24]
- 107452093: stress-activated protein kinase JNK [K04440; EC 2.7.11.24]

This pathway is Cadherin signaling - Parasteatoda tepidariorum (common house spider).
KEGG pathway ptep04519
